Glutamate metabolism in Micromonospora peucetia DSM 43363
Subsystem of EMBL GEMs Micromonospora peucetia DSM 43363, a genome-scale metabolic model of Micromonospora peucetia DSM 43363. It holds 5 reactions and 6 genes.
The model file names no subsystems; reactions are grouped by the subsystem or pathway that their identifiers have in BiGG, VMH, KEGG or MetaCyc, so a group may be only a fragment of its pathway.

- L-Glutamine + H2O → L-Glutamate + Ammonium in the cytosol. Glutaminase (EC 6.3.5.5), encoded by WP_091630892.1 or WP_091636435.1.
- L-Glutamate + H2O + Nicotinamide adenine dinucleotide → 2-Oxoglutarate + H+ + Nicotinamide adenine dinucleotide - reduced + Ammonium in the cytosol. Glutamate dehydrogenase  NAD (EC 1.4.1.4), encoded by WP_091628572.1.
- L-Glutamate + H2O + Nicotinamide adenine dinucleotide phosphate ⇌ 2-Oxoglutarate + H+ + Nicotinamide adenine dinucleotide phosphate - reduced + Ammonium in the cytosol. Glutamate dehydrogenase (NADP) (EC 1.4.1.4), encoded by WP_091630665.1.
- 2-Oxoglutarate + L-Glutamine + H+ + Nicotinamide adenine dinucleotide phosphate - reduced → 2 L-Glutamate + Nicotinamide adenine dinucleotide phosphate in the cytosol. Glutamate synthase (NADPH) (EC 1.4.1.13), encoded by WP_091629841.1 and WP_091629843.1.
- L-Glutamine + H2O → L-Glutamate + Ammonium in the periplasm. Glutaminase (EC 6.3.5.5), encoded by WP_091636435.1.

Genes: WP_091628572.1, WP_091630665.1, WP_091630892.1, WP_091636435.1, WP_091629841.1, WP_091629843.1